A KEGG organism pathway
Organism: Vitreoscilla filiformis (Prokaryotes > Bacteria > Betaproteobacteria > Vitreoscilla)
The steps and any description are KEGG's general ones. This genome's genes are matched to them by orthology.

## Genes
  VITFI_CDS1352: 5-formyltetrahydrofolate cyclo-ligase [K01934; EC 6.3.3.2]
  VITFI_CDS2181: Dihydrofolate reductase diacylglycerol kinase [K00287; EC 1.5.1.3]
  VITFI_CDS1692: Glycine hydroxymethyltransferase [K00600; EC 2.1.2.1]
  VITFI_CDS2180: thymidylate synthase [K00560; EC 2.1.1.45]
  VITFI_CDS0065: 5-methyltetrahydrofolate--homocysteine methyltransferase [K00548; EC 2.1.1.13]
  VITFI_CDS0068: Methionine synthase 5-methyltetrahydrofolate--homocysteine methyltransferase [K00548; EC 2.1.1.13]

This pathway is Folate transport and metabolism - Vitreoscilla filiformis.
KEGG pathway vff04981
Class: Organismal Systems > Digestive system
